MapMan bin: Vesicle trafficking > SNARE target membrane recognition and fusion complexes > Qbc-type SNARE components > SNAP25 group protein
Species: Arabidopsis thaliana
Database: MapMan bin assignment (Mercator4 X4, Ensembl Plants 39)
Identifier: 22.8.3.1
Parent bin: Vesicle trafficking > SNARE target membrane recognition and fusion complexes > Qbc-type SNARE components

Genes assigned to this bin (3):
- SNAP29 (synaptosomal-associated protein SNAP25-like 29)
- SNAP30 (soluble N-ethylmaleimide-sensitive factor adaptor protein 30)
- SNAP33 (soluble N-ethylmaleimide-sensitive factor adaptor protein 33)
